Glycolysis in Colletotrichum incanum

Class: Carbohydrate degradation. Proteins placed by automatic annotation (unreviewed entries).

Sub-pathway: D-glyceraldehyde 3-phosphate and glycerone phosphate from D-glucose
Step 1 of 4: hexokinase (EC 2.7.1.1). Genes: CI238_06623 (A0A167C9Y3)
  a D-hexose + ATP = a D-hexose 6-phosphate + ADP + H(+) [RHEA:22740]
  D-fructose + ATP = D-fructose 6-phosphate + ADP + H(+) [RHEA:16125]
Step 2 of 4: glucose-6-phosphate isomerase (EC 5.3.1.9). Genes: pgi (CI238_09395, A0A162MZZ1)
  alpha-D-glucose 6-phosphate = beta-D-fructose 6-phosphate [RHEA:11816]
Step 3 of 4: 6-phosphofructokinase (EC 2.7.1.11). Genes: CI238_04028 (A0A161YDL8)
  beta-D-fructose 6-phosphate + ATP = beta-D-fructose 1,6-bisphosphate + ADP + H(+) [RHEA:16109]
Step 4 of 4: fructose-bisphosphate aldolase (EC 4.1.2.13). Genes: CI238_04616 (A0A162N4E6), CI238_03724 (A0A162NQ39), CI238_10651 (A0A167AV56), CI238_12303 (A0A167CCD8)
  beta-D-fructose 1,6-bisphosphate = D-glyceraldehyde 3-phosphate + dihydroxyacetone phosphate [RHEA:14729]

Sub-pathway: D-glyceraldehyde 3-phosphate from glycerone phosphate
Step 1 of 1: triose-phosphate isomerase (EC 5.3.1.1). Genes: CI238_11577 (A0A161VXZ6), CI238_03109 (A0A166RB97), CI238_02068 (A0A167A5V1)
  D-glyceraldehyde 3-phosphate = dihydroxyacetone phosphate [RHEA:18585]

Sub-pathway: pyruvate from D-glyceraldehyde 3-phosphate
Step 1 of 5: glyceraldehyde-3-phosphate dehydrogenase (phosphorylating) (EC 1.2.1.12); glyceraldehyde-3-phosphate dehydrogenase (NAD(P)(+)) (phosphorylating) (EC 1.2.1.59). Genes: CI238_07623 (A0A161XY16)
  D-glyceraldehyde 3-phosphate + phosphate + NAD(+) = (2R)-3-phospho-glyceroyl phosphate + NADH + H(+) [RHEA:10300]
Step 3 of 5: phosphoglycerate mutase (2,3-diphosphoglycerate-dependent) (EC 5.4.2.11); phosphoglycerate mutase (2,3-diphosphoglycerate-independent) (EC 5.4.2.12). Genes: CI238_03415 (A0A161VSR3)
  (2R)-2-phosphoglycerate = (2R)-3-phosphoglycerate [RHEA:15901]
Step 4 of 5: phosphopyruvate hydratase (EC 4.2.1.11). Genes: CI238_03838 (A0A162PN28)
  (2R)-2-phosphoglycerate = phosphoenolpyruvate + H2O [RHEA:10164]
Step 5 of 5: pyruvate kinase (EC 2.7.1.40). Genes: CI238_11294 (A0A166LG73)
  pyruvate + ATP = phosphoenolpyruvate + ADP + H(+) [RHEA:18157]

Not placed at a step:
Other members. Genes: CI238_02079 (A0A161W7E7), CI238_01733 (A0A161WC60), CI238_01878 (A0A167B263)
